Pyruvate metabolism

Organism: Bos taurus
Source: Reactome R-BTA-70268; GO: pyruvate biosynthetic process (GO:0042866)

Inferred computationally, by protein orthology, from the curated human pathway; names of forms and residue numbers follow that pathway's proteins.

Part of: Aerobic respiration and respiratory electron transport
Contains the pathways:
- PDH complex synthesizes acetyl-CoA from PYR
- Regulation of pyruvate metabolism

References, PMID: 2188967, 33808495, 7273846

Steps in order:

1. ME2 tetramer decarboxylates MAL to PYR
Inputs: NAD + MAL
Outputs: CO2 + PYR + NADH
Takes place in: mitochondrial matrix
Catalyst: ME2:Mg2+ tetramer, malate dehydrogenase (decarboxylating) (NAD+) activity (EC 1.1.1.39)
Activators (+): FUMA
Negative regulators: ATP
Where:
  MAL = (S)-malate(2-)
  PYR = pyruvate
  ME2:Mg2+ tetramer = complex of 2 ME2:Mg2+ dimer
  ME2:Mg2+ dimer = complex of 2 ME2:Mg2+
  ME2:Mg2+ = complex of Mg2+, ME2
  FUMA = fumarate(2-)
References, PMID: 1993674, 14596586, 25202825, 12962632, 23284632, 27166188, 12121650, 7757881
Follows, from another pathway: fumarate + H2O => (S)-malate (in Citric acid cycle (TCA cycle))
Followed by: step 3
Leads on, in another pathway, to: PDH E1 decarboxylates PYR, transferring acetyl to DLAT (in PDH complex synthesizes acetyl-CoA from PYR)

2. ME3 tetramer decarboxylates MAL to PYR
Inputs: MAL + NADP+
Outputs: CO2 + PYR + NADPH
Takes place in: mitochondrial matrix
Catalyst: ME3:Mg2+ tetramer, malate dehydrogenase (decarboxylating) (NADP+) activity (EC 1.1.1.40)
Where:
  ME3:Mg2+ tetramer = complex of 2 ME3:Mg2+ dimer
  ME3:Mg2+ dimer = complex of 2 ME3:Mg2+
  ME3:Mg2+ = complex of ME3, Mg2+
References, PMID: 14596586, 36590518, 23284632, 25594249, 33572903, 7818469
Follows, from another pathway: fumarate + H2O => (S)-malate (in Citric acid cycle (TCA cycle))
Followed by: step 3
Leads on, in another pathway, to: PDH E1 decarboxylates PYR, transferring acetyl to DLAT (in PDH complex synthesizes acetyl-CoA from PYR)

3. PC carboxylates PYR to OA
Inputs: ATP + HCO3- + PYR
Outputs: Pi + OA + H+ + ADP
Takes place in: mitochondrial matrix
Catalyst: PC tetramer, pyruvate carboxylase activity (active unit: Btn-PC) (EC 6.4.1.1)
Activators (+): Ac-CoA
Negative regulators: 2OG | L-Glu | MAL
Where:
  HCO3- = hydrogencarbonate
  OA = oxaloacetate(2-)
  PC tetramer = complex of Mn2+, 4 Btn-PC
  Btn-PC: with N6-biotinyl-L-lysine at 1144
  2OG = 2-oxoglutarate(2-)
  L-Glu = L-glutamate(1-)
  Ac-CoA = acetyl-CoA(4-)
References, PMID: 18613815, 9585002, 10229653, 29362846, 20598931, 4826475, 12437512, 36261450
Follows, from another pathway: DLAT trimer transfers acetyl to CoA (in PDH complex synthesizes acetyl-CoA from PYR)
Followed by: step 4
Leads on, in another pathway, to: PCK2 phosphorylates OA to yield PEP (in Gluconeogenesis); CS acetylates OA to citrate (in Citric acid cycle (TCA cycle)); GOT2 transaminates OA and L-Glu (in Malate-aspartate shuttle)

4. FAHD1 dimer hydrolyses OA to PYR
Inputs: OA + H+
Outputs: CO2 + PYR
Takes place in: mitochondrial matrix
Catalyst: FAHD1:Mg2+ dimer, oxaloacetate decarboxylase activity (EC 4.1.1.112)
Where:
  FAHD1:Mg2+ dimer = complex of 2 FAHD1:Mg2+
  FAHD1:Mg2+ = complex of FAHD1, Mg2+
References, PMID: 15551868, 25575590, 28286170, 21878618
Follows, from another pathway: MDH2 dimer dehydrogenates MAL (in Citric acid cycle (TCA cycle))
Followed by: step 3
Leads on, in another pathway, to: PDH E1 decarboxylates PYR, transferring acetyl to DLAT (in PDH complex synthesizes acetyl-CoA from PYR)

5. ME1 tetramer decarboxylates OA to PYR
Inputs: OA + H+
Outputs: PYR + CO2
Takes place in: cytosol
Catalyst: ME1 tetramer, oxaloacetate decarboxylase activity (EC 4.1.1.112)
Where:
  ME1 tetramer = complex of 2 ME1 dimer
  ME1 dimer = complex of 2 ME1:Mg2+/Mn2+
  ME1:Mg2+/Mn2+ = complex of ME1, Mg2+/Mn2+
  Mg2+/Mn2+ = any of Mg2+, Mn2+
References, PMID: 14596586, 1935931, 23284632, 7757881, 24998673
Follows, from another pathway: ME1 tetramerizes (in Regulation of pyruvate metabolism); PXLP-K259-GOT1 transaminates 2-OG and L-Asp (in Malate-aspartate shuttle)
Followed by: step 9, step 11

6. Pyruvate kinase dephosphorylates PEP to PYR
Inputs: ADP + PEP + H+
Outputs: ATP + PYR
Takes place in: cytosol
Catalyst: pyruvate kinase tetramer, pyruvate kinase activity (active unit: pyruvate kinase monomer) (EC 2.7.1.40)
Activators (+): F1,6PP
Negative regulators: PolyUb-PKM-1 | cAMP | ATP [nucleoplasm] | Ac-CoA
Where:
  PEP = phosphonatoenolpyruvate
  pyruvate kinase tetramer = any of pyruvate kinase M1 complex, pyruvate kinase L complex
  pyruvate kinase M1 complex = complex of K+, 4 PKM-1, Mg2+
  pyruvate kinase L complex = complex of K+, 4 PKLR-2, Mg2+
  F1,6PP = beta-D-fructofuranose 1,6-bisphosphate(4-)
  PolyUb-PKM-1: with ubiquitinylated lysine
  cAMP = 3',5'-cyclic AMP(1-)
References, PMID: 15982340, 34383978, 11960989, 2040271, 3126495, 15996096, 18191611, 1896471
Follows, from another pathway: Enolase dimers dehydrates 2PG (in Glycolysis)
Followed by: step 9, step 11

7. ME1 tetramer decarboxylates MAL to PYR
Inputs: MAL + NADP+
Outputs: NADPH + PYR + H+ + CO2
Takes place in: cytosol
Catalyst: ME1 tetramer, malate dehydrogenase (decarboxylating) (NADP+) activity (EC 1.1.1.40)
Negative regulators: p-S336-ME1
Where:
  p-S336-ME1: with O-phospho-L-serine at 336
References, PMID: 14596586, 1935931, 33064660, 23284632, 7757881, 24998673
Follows, from another pathway: ME1 tetramerizes (in Regulation of pyruvate metabolism); SLC25A10 mediates exchange of malate and phosphate (in Organic anion transport by SLC5/17/25 transporters); (S)-malate(in) + 2-oxoglutarate(out) => (S)-malate(out) + 2-oxoglutarate(in) (in Organic anion transport by SLC5/17/25 transporters)
Followed by: step 9, step 11

8. PXLP-K314-GPT transaminates L-Ala to form PYR
Inputs: 2OG + L-Ala
Outputs: L-Glu + PYR
Takes place in: cytosol
Catalyst: PXLP-K314-GPT dimer, L-alanine:2-oxoglutarate transaminase activity (EC 2.6.1.2)
Where:
  L-Ala = L-alanine zwitterion
  PXLP-K314-GPT dimer = complex of 2 PXLP-K314-GPT
  PXLP-K314-GPT: with N6-pyridoxal phosphate-L-lysine at 314
References, PMID: 11863375, 1931970, 9119391
Followed by: step 9, step 11

9. LDH tetramer reduces PYR to LACT
Inputs: PYR + H+ + NADH
Outputs: LACT + NAD
Takes place in: cytosol
Catalyst: LDH tetramer, L-lactate dehydrogenase (NAD+) activity (EC 1.1.1.27)
Negative regulators: PolyUb-LDHA
Where:
  LACT = (S)-lactate
  LDH tetramer = any of lactate dehydrogenase A2B2 complex, lactate dehydrogenase A3B complex, lactate dehydrogenase A4 complex, lactate dehydrogenase AB3 complex, LDHB tetramer, LDHC tetramer
  lactate dehydrogenase A2B2 complex = complex of 2 LDHA, 2 LDHB
  lactate dehydrogenase A3B complex = complex of 3 LDHA, LDHB
  lactate dehydrogenase A4 complex = complex of 4 LDHA
  lactate dehydrogenase AB3 complex = complex of LDHA, 3 LDHB
  LDHB tetramer = complex of 4 LDHB
  LDHC tetramer = complex of 4 LDHC
  PolyUb-LDHA: with ubiquitinylated lysine
References, PMID: 34383978, 31886754, 11276087, 1996957, 3435492, 11377399, 2440048, 18351441

10. LDH tetramer oxidises LACT to PYR
Inputs: LACT + NAD
Outputs: PYR + H+ + NADH
Takes place in: cytosol
Catalyst: LDH tetramer, L-lactate dehydrogenase (NAD+) activity (EC 1.1.1.27)
Negative regulators: PolyUb-LDHA
References, PMID: 34383978, 31886754, 11276087, 1996957, 3435492, 11377399, 2440048, 18351441
Followed by: step 11

11. VDAC1 transports PYR from cytosol to mitochondrial intermembrane space
Inputs: PYR [cytosol]
Outputs: PYR [mitochondrial intermembrane space]
Catalyst: VDAC1 [mitochondrial outer membrane], voltage-gated monoatomic anion channel activity
Negative regulators: NO [cytosol]
Where:
  NO = nitric oxide
References, PMID: 8726225, 25748677, 35164499, 21156174, 34359907

12. GLO1 dimer:2xZn2+ transforms MGXL and GSH to (R)-S-LGSH
Inputs: GSH + MGXL
Outputs: (R)-S-LGSH
Takes place in: cytosol
Catalyst: GLO1 dimer:2xZn2+, lactoylglutathione lyase activity (EC 4.4.1.5)
Where:
  GSH = glutathionate(1-)
  MGXL = methylglyoxal
  (R)-S-LGSH = (R)-S-lactoylglutathionate(1-)
  GLO1 dimer:2xZn2+ = complex of 2 GLO1, 2 Zn2+
References, PMID: 9705294
Followed by: step 13

13. HAGH hydrolyses (R)-S-LGSH to GSH and LACT
Inputs: H2O + (R)-S-LGSH
Outputs: (2Fe-2S)(1+) + D-LACT + H+
Takes place in: cytosol
Catalyst: HAGH-2:2xZn2+, hydroxyacylglutathione hydrolase activity (EC 3.1.2.6)
Where:
  (2Fe-2S)(1+) = di-mu-sulfido-diiron(1+)
  D-LACT = (R)-lactate
  HAGH-2:2xZn2+ = complex of HAGH-2, 2 Zn2+
References, PMID: 15117945, 8550579, 10508780

Genes (sub-pathways included) (44): A0A3Q1MEZ2, ARMC8, DLD, F1N690, FAHD1, GID4, GID8, GLO1, GPT, HAGH, LDHA, LDHB, LDHC, MAEA, ME1, ME2, ME3, MKLN1, NEK1, PC, PDHA1, PDHA2, PDHB, PDHX, PDK1, PDK2, PDK3, PDK4, PDP1, PDP2, PDPR, PGAM5, PKLR, PKM, RANBP9, RMND5A, RMND5B, RPS27A, SIRT4, UBA52, UBB, UBC, VDAC1, WDR26